One subsystem of AGORA2 Fusobacterium varium ATCC 27725, a genome-scale metabolic model of Fusobacterium varium ATCC 27725, version 2.01: 10 reactions and 13 genes.

reaction | equation | compartment | EC | gene rule | PMID
Alanine glyoxylate aminotransferase (irreversible) | L-alanine + glyoxylate => Glycine + Pyruvate | cytosol | 2.6.1.44 | 469618.3.peg.134 | -
L-alanine dehydrogenase | L-alanine + H2O + NAD+ => H+ + NADH + Ammonium + Pyruvate | cytosol | 1.4.1.1 | 469618.3.2113.peg | -
Alanine Racemase | L-alanine <=> D-alanine | cytosol | 5.1.1.1 | 469618.3.2302.peg or 469618.3.3021.peg | -
D-alanine--D-alanine ligase (EC 6.3.2.4) | 2 D-alanine + ATP => ADP + D-Alanyl-D-alanine + H+ + phosphate | cytosol | 6.3.2.4 | 469618.3.peg.81 | -
Argininosuccinate Lyase | N(omega)-(L-Arginino)succinate <=> L-arginine + Fumarate | cytosol | 4.3.2.1 | 469618.3.1122_26.peg or 469618.3.1140_25.peg | -
Argininosuccinate Synthase | L-aspartate + ATP + L-citrulline => AMP + N(omega)-(L-Arginino)succinate + H+ + Diphosphate | cytosol | 6.3.4.5 | 469618.3.2013_23.peg | -
asparagine synthetase | L-aspartate + ATP + Ammonium => AMP + L-asparagine + H+ + Diphosphate | cytosol | 6.3.1.1 | 469618.3.2606.peg | -
L-Asparagine Amidohydrolase / Cyanoamino Acid Metabolism / Nitrogen Metabolism Ec:3.5.1.1 Ec:3.5.1.38 | L-asparagine + H2O => L-aspartate + Ammonium | cytosol | 3.5.1.38 | 469618.3.2473_16.peg | -
L-aspartase | L-aspartate => Fumarate + Ammonium | cytosol | 4.3.1.1 | 469618.3.peg.2472 | -
Aspartate Transaminase | 2-Oxoglutarate + L-aspartate <=> L-glutamate + Oxaloacetate | cytosol | 2.6.1.1 | 469618.3.1182.peg or 469618.3.836.peg | -

Genes: 469618.3.peg.134, 469618.3.peg.81, 469618.3.2113.peg, 469618.3.2302.peg, 469618.3.3021.peg, 469618.3.1122_26.peg, 469618.3.1140_25.peg, 469618.3.2013_23.peg, 469618.3.2606.peg, 469618.3.peg.2472, 469618.3.1182.peg, 469618.3.836.peg, 469618.3.2473_16.peg

Subsystem: Alanine and aspartate metabolism